Pyridoxine 5'-phosphate biosynthesis in Aeromicrobium ginsengisoli

Class: Cofactor biosynthesis. Proteins placed by automatic annotation (unreviewed entries).

Sub-pathway: pyridoxine 5'-phosphate from D-erythrose 4-phosphate
Step 3 of 5: phosphoserine transaminase (EC 2.6.1.52). Genes: serC (ESP70_019565, A0A5M4F9G4)
  O-phospho-L-serine + 2-oxoglutarate = 3-phosphooxypyruvate + L-glutamate [RHEA:14329]
  4-(phosphooxy)-L-threonine + 2-oxoglutarate = (R)-3-hydroxy-2-oxo-4-phosphooxybutanoate + L-glutamate [RHEA:16573]
